# Thiamine metabolism - Pseudothermotoga hypogea
KEGG pathway phy00730
Organism: Pseudothermotoga hypogea (Prokaryotes > Bacteria > Thermotogota > Pseudothermotoga)
The steps and any description are KEGG's general ones. This genome's genes are matched to them by orthology.
Class: Metabolism > Metabolism of cofactors and vitamins

[Reactions]
* Adenylyl-[sulfur-carrier protein] => Thiocarboxy-[sulfur-carrier protein]. [Enzyme]-S-sulfanylcysteine + Adenylyl-[sulfur-carrier protein] + Reduced acceptor <=> AMP + Thiocarboxy-[sulfur-carrier protein] + [Enzyme]-cysteine + Acceptor (R07461, EC 2.8.1.4). Catalysed by tRNA uracil 4-sulfurtransferase: AJ81_09550.
* L-Tyrosine => Iminoglycine. L-Tyrosine + S-Adenosyl-L-methionine + Reduced acceptor <=> Iminoglycine + 4-Cresol + 5'-Deoxyadenosine + L-Methionine + Acceptor (R10246, EC 4.1.99.19). Catalysed by 2-iminoacetate synthase: AJ81_02900.
* Thiamin monophosphate => Thiamine. Thiamin monophosphate + H2O <=> Thiamine + Orthophosphate (R02135, EC 3.1.3.1, 3.1.3.100). Catalysed by alkaline phosphatase: AJ81_04420, AJ81_09840; ribosome biogenesis GTPase / thiamine phosphate phosphatase: AJ81_04155.
* Thiamine => Thiamin diphosphate. ATP + Thiamine <=> AMP + Thiamin diphosphate (R00619, EC 2.7.6.2). Catalysed by thiamine pyrophosphokinase: AJ81_07940.
* Thiamin diphosphate => Thiamin monophosphate. Thiamin diphosphate + H2O <=> Thiamin monophosphate + Orthophosphate (R00615, EC 3.6.1.-). Catalysed by ribosome biogenesis GTPase / thiamine phosphate phosphatase: AJ81_04155.
* Thiamin diphosphate => Thiamin triphosphate. Thiamin diphosphate + ADP <=> Thiamin triphosphate + AMP (R11319, EC 2.7.4.3). Catalysed by adenylate kinase: AJ81_00900.
* D-Glyceraldehyde 3-phosphate + Pyruvate => 1-Deoxy-D-xylulose 5-phosphate. Pyruvate + D-Glyceraldehyde 3-phosphate <=> 1-Deoxy-D-xylulose 5-phosphate + CO2 (R05636, EC 2.2.1.7). Catalysed by 1-deoxy-D-xylulose-5-phosphate synthase: AJ81_03585.
* [Enzyme]-cysteine + L-Cysteine => [Enzyme]-S-sulfanylcysteine. [Enzyme]-cysteine + L-Cysteine <=> [Enzyme]-S-sulfanylcysteine + L-Alanine (R07460, EC 2.8.1.7). Catalysed by cysteine desulfurase: AJ81_10255, AJ81_10265.

[Compounds on the reference map, across all species]
NAD+; Pyridoxal phosphate; Pyruvate; Glycine; Thiamin diphosphate; L-Tyrosine; L-Cysteine; D-Glyceraldehyde 3-phosphate; Thiamine; Thiamin monophosphate; 4-Amino-5-hydroxymethyl-2-methylpyrimidine; Thiamine acetic acid; Thiamin triphosphate; Aminoimidazole ribotide; 5-(2-Hydroxyethyl)-4-methylthiazole; 4-Methyl-5-(2-phosphooxyethyl)thiazole; 4-Amino-2-methyl-5-(phosphooxymethyl)pyrimidine; 4-Amino-5-hydroxymethyl-2-methylpyrimidine diphosphate; Thiamine aldehyde; 1-Deoxy-D-xylulose 5-phosphate; Iminoglycine; Sulfur-carrier protein; [Enzyme]-cysteine; [Enzyme]-S-sulfanylcysteine; Adenylyl-[sulfur-carrier protein]; Thiocarboxy-[sulfur-carrier protein]; N-Formyl-4-amino-5-aminomethyl-2-methylpyrimidine; 2-[(2R,5Z)-2-Carboxy-4-methylthiazol-5(2H)-ylidene]ethyl phosphate; 2-(2-Carboxy-4-methylthiazol-5-yl)ethyl phosphate; 4-Amino-5-aminomethyl-2-methylpyrimidine; ADP-5-ethyl-4-methylthiazole-2-carboxylate

[Related pathways]
* Glycolysis / Gluconeogenesis; Purine metabolism; Glycine, serine and threonine metabolism; Cysteine and methionine metabolism; Phenylalanine, tyrosine and tryptophan biosynthesis
